5-phospho-alpha-D-ribose 1-diphosphate biosynthesis in Amnimonas aquatica

Class: Metabolic intermediate biosynthesis. Proteins placed by automatic annotation (unreviewed entries).

Sub-pathway: 5-phospho-alpha-D-ribose 1-diphosphate from D-ribose 5-phosphate (route I)
Step 1 of 1: ribose-phosphate diphosphokinase (EC 2.7.6.1). Genes: prs (C5O18_03515, A0A2P6ATM3)
  D-ribose 5-phosphate + ATP = 5-phospho-alpha-D-ribose 1-diphosphate + AMP + H(+) [RHEA:15609]
